Glycogen biosynthesis in Candidatus Brocadia fulgida

Class: Glycan biosynthesis. Proteins placed by automatic annotation (unreviewed entries).

Member: glucose-1-phosphate adenylyltransferase (EC 2.7.7.27). Genes: glgC (BROFUL_01287, A0A0M2UWR4)
  alpha-D-glucose 1-phosphate + ATP + H(+) = ADP-alpha-D-glucose + diphosphate [RHEA:12120]
Member: starch synthase (EC 2.4.1.21). Genes: glgA (BROFUL_00525, A0A0M2UXD3)
  [(1->4)-alpha-D-glucosyl](n) + ADP-alpha-D-glucose = [(1->4)-alpha-D-glucosyl](n+1) + ADP + H(+) [RHEA:18189]
Other members. Genes: BROFUL_02634 (A0A0M2URJ2), glgB (BROFUL_02953, A0A0M2UV33)
